ATP-dependent chromatin remodeling - Solea senegalensis (Senegalese sole)
KEGG pathway ssen03082
Organism: Solea senegalensis (Senegalese sole) (Eukaryotes > Animals > Fishes > other Teleostei)
The steps and any description are KEGG's general ones. This genome's genes are matched to them by orthology.
Class: Genetic Information Processing > Chromosome

## Genes
* pole3 (122772197): DNA polymerase epsilon subunit 3 [K02326; EC 2.7.7.7]
* ruvbl1 (122768123): RuvB-like protein 1 [K04499; EC 5.6.2.4]
* uchl5 (122780842): ubiquitin carboxyl-terminal hydrolase L5 [K05610; EC 3.4.19.12]
* actb2 (122759849): actin, cytoplasmic 2 [K05692]
* 122769161: actin, non-muscle 6.2 [K05692]
* actb1 (122770925): actin, cytoplasmic 1 [K05692]
* 122759042: transformation/transcription domain-associated protein isoform X1 [K08874]
* yy1a (122783203): transcription factor YY [K09201]
* yy1b (122783645): transcription factor YY [K09201]
* 122760584: histone-binding protein RBBP7 isoform X1 [K10752]
* 122759945: histone H2A-like [K11251]
* 122759949: histone H2A-like [K11251]
* 122760034: histone H2A-like [K11251]
* 122760189: histone H2A [K11251]
* 122761294: histone H2A-like [K11251]
* 122761298: histone H2A-like [K11251]
* 122761305: histone H2A-like [K11251]
* 122762806: core histone macro-H2A.2-like [K11251]
* 122766329: histone H2A-like [K11251]
* 122766330: histone H2A-like [K11251]
* 122766331: histone H2A-like [K11251]
* 122766607: histone H2A-like [K11251]
* 122766610: histone H2A-like [K11251]
* 122766617: histone H2A-like [K11251]
* 122766623: histone H2A-like [K11251]
* 122766630: histone H2A-like [K11251]
* 122766637: histone H2A-like [K11251]
* 122767254: histone H2A.Z [K11251]
* 122767297: histone H2A-like [K11251]
* 122767302: histone H2A-like [K11251]
* 122769624: histone H2A.V [K11251]
* 122771810: histone H2A [K11251]
* 122771826: histone H2A [K11251]
* 122772535: histone H2A-like [K11251]
* 122772545: histone H2A [K11251]
* 122773841: histone H2A-like [K11251]
* 122779198: histone H2A [K11251]
* 122779313: histone H2AX [K11251]
* 122779488: core histone macro-H2A.1 isoform X1 [K11251]
* 122779664: histone H2A-like [K11251]
* 122782301: core histone macro-H2A.2 [K11251]
* 122785747: histone H2A [K11251]
* 122771489: histone acetyltransferase HTATIP [K11304; EC 2.3.1.48]
* ing3 (122767326): inhibitor of growth protein 3 [K11319]
* ep400 (122769208): E1A-binding protein p400 [K11320; EC 5.6.2.-]
* brd8b (122778550): bromodomain-containing protein 8 [K11321]
* 122779396: bromodomain-containing protein 8 [K11321]
* dmap1 (122780809): DNA methyltransferase 1-associated protein 1 [K11324]
* ruvbl2 (122779185): RuvB-like protein 2 [K11338; EC 5.6.2.3]
* 122772254: mortality factor 4-like protein 1 [K11339]
* morf4l1 (122775430): mortality factor 4-like protein 1 [K11339]
* actl6a (122780636): actin-like protein 6A [K11340]
* yeats4 (122767009): YEATS domain-containing protein 4 [K11341]
* mrgbp (122776678): MRG-binding protein [K11343]
* meaf6 (122786678): chromatin modification-related protein EAF6 [K11344]
* 122758608: methyl-CpG-binding domain protein 2-like [K11590]
* mbd3b (122780668): methyl-CpG-binding domain protein 3 [K11591]
* mbd3a (122782594): methyl-CpG-binding domain protein 3 [K11591]
* chd3 (122766717): chromodomain-helicase-DNA-binding protein 3 [K11642; EC 5.6.2.-]
* chd4a (122762618): chromodomain-helicase-DNA-binding protein 4 [K11643; EC 5.6.2.-]
* chd4b (122774107): chromodomain-helicase-DNA-binding protein 4 [K11643; EC 5.6.2.-]
* smarca2 (122769406): SWI/SNF-related matrix-associated actin-dependent regulator of chromatin subfamily A member 2/4 [K11647; EC 5.6.2.-]
* 122771129: SWI/SNF-related matrix-associated actin-dependent regulator of chromatin subfamily A member 2/4 [K11647; EC 5.6.2.-]
* smarca4a (122785023): SWI/SNF-related matrix-associated actin-dependent regulator of chromatin subfamily A member 2/4 [K11647; EC 5.6.2.-]
* 122758355: SWI/SNF-related matrix-associated actin-dependent regulator of chromatin subfamily B member 1 [K11648]
* smarcb1a (122769760): SWI/SNF-related matrix-associated actin-dependent regulator of chromatin subfamily B member 1 [K11648]
* smarcc2 (122768775): SWI/SNF-related matrix-associated actin-dependent regulator of chromatin subfamily C [K11649]
* smarcc1a (122774502): SWI/SNF-related matrix-associated actin-dependent regulator of chromatin subfamily C [K11649]
* smarcc1b (122786288): SWI/SNF-related matrix-associated actin-dependent regulator of chromatin subfamily C [K11649]
* smarcd2 (122759676): SWI/SNF-related matrix-associated actin-dependent regulator of chromatin subfamily D [K11650]
* smarcd1 (122768511): SWI/SNF-related matrix-associated actin-dependent regulator of chromatin subfamily D [K11650]
* smarcd3b (122778212): SWI/SNF-related matrix-associated actin-dependent regulator of chromatin subfamily D [K11650]
* smarce1 (122770739): SWI/SNF-related matrix-associated actin-dependent regulator of chromatin subfamily E member 1 [K11651]
* 122785887: SWI/SNF-related matrix-associated actin-dependent regulator of chromatin subfamily E member 1 [K11651]
* arid1b (122762550): AT-rich interactive domain-containing protein 1 [K11653]
* arid1aa (122774266): AT-rich interactive domain-containing protein 1 [K11653]
* 122783037: AT-rich interactive domain-containing protein 1 [K11653]
* 122786808: AT-rich interactive domain-containing protein 1 [K11653]
* smarca5 (122770707): SWI/SNF-related matrix-associated actin-dependent regulator of chromatin subfamily A member 5 [K11654; EC 5.6.2.-]
* baz1a (122764832): bromodomain adjacent to zinc finger domain protein 1A [K11655]
* chrac1 (122786051): chromatin accessibility complex protein 1 [K11656]
* rsf1a (122773004): remodeling and spacing factor 1 [K11657]
* rsf1b.1 (122779382): remodeling and spacing factor 1 [K11657]
* baz1b (122773312): bromodomain adjacent to zinc finger domain protein 1B [K11658]
* mta3 (122759180): metastasis-associated protein MTA [K11660]
* mta2 (122767176): metastasis-associated protein MTA [K11660]
* mta1 (122782929): metastasis-associated protein MTA [K11660]
* 122758915: helicase SRCAP/SWR1 [K11661; EC 5.6.2.-]
* actr6 (122775797): actin-related protein 6 [K11662]
* znhit1 (122766846): zinc finger HIT domain-containing protein 1 [K11663]
* vps72a (122786786): vacuolar protein sorting-associated protein 72 [K11664]
* ino80 (122783888): chromatin-remodeling ATPase INO80 [K11665; EC 5.6.2.-]
* ino80b (122766802): INO80 complex subunit B [K11666]
* ino80c (122774280): INO80 complex subunit C [K11667]
* ino80da (122760805): INO80 complex subunit D [K11668]
* ino80e (122775021): INO80 complex subunit E [K11669]
* tfpt (122774143): TCF3 fusion partner [K11670]
* nfrkb (122780032): nuclear factor related to kappa-B-binding protein [K11671]
* actr5 (122776606): actin-related protein 5 [K11672]
* actr8 (122776689): actin-related protein 8 [K11673]
* mcrs1 (122767580): microspherule protein 1 [K11674]
* brd7 (122772189): bromodomain-containing protein 7 [K11723]
* 122770436: nucleosome-remodeling factor subunit BPTF [K11728]
* pbrm1 (122768028): protein polybromo-1 [K11757]
* 122768145: protein polybromo-1 [K11757]
* arid2 (122766501): AT-rich interactive domain-containing protein 2 [K11765]
* dpf2l (122778616): zinc finger protein ubi-d4 [K13196]
* 122779634: zinc finger protein ubi-d4 [K13196]
* baz2a (122777066): bromodomain adjacent to zinc finger domain protein 2A [K15224]
* ss18 (122773165): protein SSXT [K15623]
* 122777654: protein SSXT [K15623]
* brd9 (122775109): bromodomain-containing protein 9 [K22184]
* phf10 (122772267): BRG1-associated factor 45A [K22197]
* dpf1 (122773813): zinc finger protein neuro-d4/cer-d4 [K22198]
* 122783055: zinc finger protein neuro-d4/cer-d4 [K22198]
* dpf3 (122784123): zinc finger protein neuro-d4/cer-d4 [K22198]
* 122772447: transcriptional repressor p66 [K23194]
* gatad2ab (122780749): transcriptional repressor p66 [K23194]
* gatad2b (122786297): transcriptional repressor p66 [K23194]
* phf6 (122778413): PHD finger protein 6 [K23310]
* zgc:92664 (122766874): chromatin complexes subunit BAP18 [K23406]
* bacc1 (122779856): chromatin complexes subunit BAP18 [K23406]
* bcl7a (122758014): B-cell CLL/lymphoma 7 protein [K25605]
* bcl7bb (122773067): B-cell CLL/lymphoma 7 protein [K25605]
* bicra (122773183): BRD4-interacting chromatin-remodeling complex-associated protein [K25612]
* 122775441: cat eye syndrome critical region protein 2 [K25830]
* 122764524: bromodomain adjacent to zinc finger domain protein 2B [K26167]
* baz2ba (122772349): bromodomain adjacent to zinc finger domain protein 2B [K26167]
* 122787084: cyclin-dependent kinase 2-associated protein 1 [K26454]
